Xylene degradation - Natronomonas salina
KEGG pathway nsal00622
Organism: Natronomonas salina (Prokaryotes > Archaea > Methanobacteriota > Natronomonas)
The steps and any description are KEGG's general ones. This genome's genes are matched to them by orthology.
Class: Metabolism > Xenobiotics biodegradation and metabolism

Reactions:
* 4-Methylcatechol => 2-Hydroxy-5-methyl-cis,cis-muconic semialdehyde. 4-Methylcatechol + Oxygen <=> 2-Hydroxy-5-methyl-cis,cis-muconic semialdehyde (R05295, EC 1.13.11.2). Catalysed by catechol 2,3-dioxygenase: HWV07_14325.
* 2,3-Dihydroxytoluene => 2-Hydroxy-6-keto-2,4-heptadienoate. 2,3-Dihydroxytoluene + Oxygen <=> 2-Hydroxy-6-keto-2,4-heptadienoate (R04089, EC 1.13.11.2). Catalysed by catechol 2,3-dioxygenase: HWV07_14325.
